L-serine biosynthesis in Actinomarinicola tropica

Class: Amino-acid biosynthesis. Proteins placed by automatic annotation (unreviewed entries).

Sub-pathway: L-serine from 3-phospho-D-glycerate
Step 1 of 3: phosphoglycerate dehydrogenase (EC 1.1.1.95); 2-oxoglutarate reductase (EC 1.1.1.399). Genes: GH723_05940 (A0A5Q2RKV0)
  (2R)-3-phosphoglycerate + NAD(+) = 3-phosphooxypyruvate + NADH + H(+) [RHEA:12641]
  (R)-2-hydroxyglutarate + NAD(+) = 2-oxoglutarate + NADH + H(+) [RHEA:49612]
Step 2 of 3: phosphoserine transaminase (EC 2.6.1.52). Genes: GH723_05925 (A0A5Q2RGB7)
  O-phospho-L-serine + 2-oxoglutarate = 3-phosphooxypyruvate + L-glutamate [RHEA:14329]
  4-(phosphooxy)-L-threonine + 2-oxoglutarate = (R)-3-hydroxy-2-oxo-4-phosphooxybutanoate + L-glutamate [RHEA:16573]
